Selenium micronutrient network (part 2 of 2)
Rattus norvegicus pathway, WikiPathways WP15
This pathway was inferred from Homo sapiens pathway WP15.gpml (WP15_r142179) with a 85.0% conversion rate.
Classified as: classic metabolic pathway; selenoamino acid metabolic pathway

- Jakobsson A et al. (2006) Fatty acid elongases in mammals: their regulation and roles in metabolism. Prog Lipid Res. PMID 16564093
- Scheurig AC et al. (2008) Association between the intake of vitamins and trace elements from supplements and C-reactive protein: results of the MONICA/KORA Augsburg study. Eur J Clin Nutr. PMID 17311055
- Abu-Soud HM et al. (2000) Nitric oxide is a physiological substrate for mammalian peroxidases. J Biol Chem. PMID 11090610
- Moreno JJ (2009) New aspects of the role of hydroxyeicosatetraenoic acids in cell growth and cancer development. Biochem Pharmacol. PMID 18761324
- Cali JJ et al. (1991) Characterization of human sterol 27-hydroxylase. A mitochondrial cytochrome P-450 that catalyzes multiple oxidation reaction in bile acid biosynthesis. J Biol Chem. PMID 1708392
- Bierbach H (1980) Studies on long chain fatty acid:CoA ligase from human small intestine. Gut. PMID 7429333
- Kilpatrick L et al. (1991) Inhibition of human neutrophil superoxide generation by alpha 1-antichymotrypsin. J Immunol. PMID 1848582
- Draus E et al. (1990) Isolation and characterization of the human liver ethanolamine kinase. Biochim Biophys Acta. PMID 2167130
- Saavedra WF et al. (2002) Imbalance between xanthine oxidase and nitric oxide synthase signaling pathways underlies mechanoenergetic uncoupling in the failing heart. Circ Res. PMID 11861418
- Zamocky M et al. (2008) Evolution of catalases from bacteria to humans. Antioxid Redox Signal. PMID 18498226
- Shimojo T et al. (1976) Sphingolipid base metabolism. Stereospecific uptake of proton in the enzymatic conversion of sphinganine 1-phosphate to ethanolamine 1-phosphate. J Biol Chem. PMID 932041
- Itabe H (2009) Oxidative modification of LDL: its pathological role in atherosclerosis. Clin Rev Allergy Immunol. PMID 18987785
- Whitaker MO et al. (1979) Triene prostaglandins: prostaglandin D3 and icosapentaenoic acid as potential antithrombotic substances. Proc Natl Acad Sci U S A. PMID 230492
- Dubois RN et al. (1998) Cyclooxygenase in biology and disease. FASEB J. PMID 9737710
- Hammarström S (1983) Leukotrienes. Annu Rev Biochem. PMID 6311078
- Cipollone F et al. (2008) Cyclooxygenase and prostaglandin synthases in atherosclerosis: recent insights and future perspectives. Pharmacol Ther. PMID 18420277
- Esmon CT (2000) Does inflammation contribute to thrombotic events? Haemostasis. PMID 11251339
- Liu YY et al. (1999) Expression of glucosylceramide synthase, converting ceramide to glucosylceramide, confers adriamycin resistance in human breast cancer cells. J Biol Chem. PMID 9873062
- Brigelius-Flohé R (1999) Tissue-specific functions of individual glutathione peroxidases. Free Radic Biol Med. PMID 10569628
- Yamaoka S et al. (2004) Expression cloning of a human cDNA restoring sphingomyelin synthesis and cell growth in sphingomyelin synthase-defective lymphoid cells. J Biol Chem. PMID 14976195
- Agaugué S et al. (2006) 1-Methyl-tryptophan can interfere with TLR signaling in dendritic cells independently of IDO activity. J Immunol. PMID 16887964
- Verrax J et al. (2008) The controversial place of vitamin C in cancer treatment. Biochem Pharmacol. PMID 18938145
- Bailey JM et al. (1983) Characterization of 11-HETE and 15-HETE, together with prostacyclin, as major products of the cyclooxygenase pathway in cultured rat aorta smooth muscle cells. J Lipid Res. PMID 6418841
- Hoey L et al. (2009) Studies of biomarker responses to intervention with riboflavin: a systematic review. Am J Clin Nutr. PMID 19403631
- Powis G et al. (2001) Properties and biological activities of thioredoxins. Annu Rev Pharmacol Toxicol. PMID 11264458
- Kryukov GV et al. (2003) Characterization of mammalian selenoproteomes. Science. PMID 12775843
- Anderson ME et al. (1982) Interconversion of leukotrienes catalyzed by purified gamma-glutamyl transpeptidase: concomitant formation of leukotriene D4 and gamma-glutamyl amino acids. Proc Natl Acad Sci U S A. PMID 6122208
- Kovacs E (2005) The serum levels of soluble intercellular adhesion molecule-1 (sICAM-1) and soluble gp130 (sgp130) in different tumour stages. Correlation between the two parameters in progression of malignancy. Biomed Pharmacother. PMID 16202558
- Bütikofer P et al. (1993) Generation of phosphatidic acid during calcium-loading of human erythrocytes. Evidence for a phosphatidylcholine-hydrolyzing phospholipase D. Eur J Biochem. PMID 8386626
- Wang LH et al. (2002) Thromboxane synthase: structure and function of protein and gene. Prostaglandins Other Lipid Mediat. PMID 12432933
- Kraveka JM et al. (2007) Involvement of dihydroceramide desaturase in cell cycle progression in human neuroblastoma cells. J Biol Chem. PMID 17283068
- Semnani RT et al. (2008) Inhibition of TLR3 and TLR4 function and expression in human dendritic cells by helminth parasites. Blood. PMID 18541719
- Abate A et al. (2000) Synergistic inhibition of cyclooxygenase-2 expression by vitamin E and aspirin. Free Radic Biol Med. PMID 11121721
- Ellis E et al. (1998) Bile acid synthesis in primary cultures of rat and human hepatocytes. Hepatology. PMID 9462665
- Witkowska AM et al. (2003) A study on soluble intercellular adhesion molecule-1 and selenium in patients with rheumatoid arthritis complicated by vasculitis. Clin Rheumatol. PMID 14677018
- Janciauskiene S et al. (1998) Inflammation, antichymotrypsin, and lipid metabolism: autogenic etiology of Alzheimer's disease. Bioessays. PMID 10048303
- Waterham HR et al. (1998) Smith-Lemli-Opitz syndrome is caused by mutations in the 7-dehydrocholesterol reductase gene. Am J Hum Genet. PMID 9683613
- Lu J et al. (2009) Selenoproteins. J Biol Chem. PMID 18757362
- Li YC et al. (2008) Structures of prostacyclin synthase and its complexes with substrate analog and inhibitor reveal a ligand-specific heme conformation change. J Biol Chem. PMID 18032380
- Olivier LM et al. (1999) Characterization of phosphomevalonate kinase: chromosomal localization, regulation, and subcellular targeting. J Lipid Res. PMID 10191291
- Waterham HR et al. (2001) Mutations in the 3beta-hydroxysterol Delta24-reductase gene cause desmosterolosis, an autosomal recessive disorder of cholesterol biosynthesis. Am J Hum Genet. PMID 11519011
- Bowser PA et al. (1978) Sphingomyelinase in pig and human epidermis. J Invest Dermatol. PMID 25935
- Schnurr K et al. (1996) The selenoenzyme phospholipid hydroperoxide glutathione peroxidase controls the activity of the 15-lipoxygenase with complex substrates and preserves the specificity of the oxygenation products. J Biol Chem. PMID 8617728
- Videla LA et al. (2006) Insulin resistance and oxidative stress interdependency in non-alcoholic fatty liver disease. Trends Mol Med. PMID 17049925
- Klebanoff SJ (2005) Myeloperoxidase: friend and foe. J Leukoc Biol. PMID 15689384
- Heirman I et al. (2006) Blocking tumor cell eicosanoid synthesis by GP x 4 impedes tumor growth and malignancy. Free Radic Biol Med. PMID 16413410
- Gao Y et al. (2004) Regulation of the selenoprotein SelS by glucose deprivation and endoplasmic reticulum stress - SelS is a novel glucose-regulated protein. FEBS Lett. PMID 15063746
- Hosaka K et al. (1992) Cloning of a human choline kinase cDNA by complementation of the yeast cki mutation. FEBS Lett. PMID 1618328
- Whanger PD (2009) Selenoprotein expression and function-Selenoprotein W. Biochim Biophys Acta. PMID 19464347
- Hasan UA et al. (2007) Cell proliferation and survival induced by Toll-like receptors is antagonized by type I IFNs. Proc Natl Acad Sci U S A. PMID 17463087
- Gustafsson J (1985) Bile acid synthesis during development. Mitochondrial 12 alpha-hydroxylation in human fetal liver. J Clin Invest. PMID 3919061
- Araya Z et al. (1999) 6alpha-hydroxylation of taurochenodeoxycholic acid and lithocholic acid by CYP3A4 in human liver microsomes. Biochim Biophys Acta. PMID 10216279
- Isseroff RR et al. (1987) Conversion of linoleic acid into arachidonic acid by cultured murine and human keratinocytes. J Lipid Res. PMID 2448410
- Reilly IA et al. (1987) Inhibition of thromboxane formation in vivo and ex vivo: implications for therapy with platelet inhibitory drugs. Blood. PMID 3790723
- Finkelstein JD (1998) The metabolism of homocysteine: pathways and regulation. Eur J Pediatr. PMID 9587024
- Paul P et al. (1996) Purification and characterization of UDP-glucose:ceramide glucosyltransferase from rat liver Golgi membranes. J Biol Chem. PMID 8567691
- Magni G et al. (2004) Enzymology of NAD+ homeostasis in man. Cell Mol Life Sci. PMID 14704851
- Stoffel W et al. . PMID 4386961
- Kainou T et al. (1999) Identification of the GGPS1 genes encoding geranylgeranyl diphosphate synthases from mouse and human. Biochim Biophys Acta. PMID 10101267
- Schäfer M et al. (2008) Oxidative stress in normal and impaired wound repair. Pharmacol Res. PMID 18617006
- Hoey L et al. (2009) Studies of biomarker responses to intervention with vitamin B-12: a systematic review of randomized controlled trials. Am J Clin Nutr. PMID 19403638
- Huwyler J et al. (1991) Transformation of 5-hydroperoxyeicosatetraenoic acid into dihydroxy- and cysteinyl-leukotrienes by rat hepatocytes: effects of glutathione. Mol Pharmacol. PMID 1848655
- Youssef D et al. (2008) Fructosamine--an underutilized tool in diabetes management: case report and literature review. Tenn Med. PMID 19024248
- Hussein O et al. (1997) Dietary selenium increases cellular glutathione peroxidase activity and reduces the enhanced susceptibility to lipid peroxidation of plasma and low-density lipoprotein in kidney transplant recipients. Transplantation. PMID 9075838
- Packer L et al. (1995) alpha-Lipoic acid as a biological antioxidant. Free Radic Biol Med. PMID 7649494
- Hesse-Bähr K et al. (2000) The influence of the cytokines Il-1beta and INFgamma on the expression of selenoproteins in the human hepatocarcinoma cell line HepG2. Biofactors. PMID 10705969
- Faust JR et al. (1979) Squalene synthetase activity in human fibroblasts: regulation via the low density lipoprotein receptor. Proc Natl Acad Sci U S A. PMID 228272
- Schnedl WJ et al. . PMID 11307174
- Matsukura S et al. (2006) Synthetic double-stranded RNA induces multiple genes related to inflammation through Toll-like receptor 3 depending on NF-kappaB and/or IRF-3 in airway epithelial cells. Clin Exp Allergy. PMID 16911361
- Kimura T et al. (2005) Simultaneous determination of unbound thyroid hormones in human plasma using high performance frontal analysis with electrochemical detection. J Pharm Biomed Anal. PMID 15925209
- Sala A et al. (1990) Leukotriene E4 elimination and metabolism in normal human subjects. J Biol Chem. PMID 2174886
- Shchedrina VA et al. (2009) Structure-function relationships, physiological roles and evolution of mammalian ER-resident selenoproteins. Antioxid Redox Signal. PMID 19747065
- Ahlberg J et al. (1979) Hepatic cholesterol metabolism in normo- and hyperlipidemic patients with cholesterol gallstones. J Lipid Res. PMID 374662
- Sneddon AA et al. (2003) Regulation of selenoprotein GPx4 expression and activity in human endothelial cells by fatty acids, cytokines and antioxidants. Atherosclerosis. PMID 14642406
- Lijnen HR (2001) Elements of the fibrinolytic system. Ann N Y Acad Sci. PMID 11460480
- Ben Jilani KE et al. (2007) Overexpression of selenoprotein H reduces Ht22 neuronal cell death after UVB irradiation by preventing superoxide formation. Int J Biol Sci. PMID 17389926
- Grumolato L et al. (2008) Selenoprotein T is a PACAP-regulated gene involved in intracellular Ca2+ mobilization and neuroendocrine secretion. FASEB J. PMID 18198219
- Laden BP et al. (2000) Cloning, heterologous expression, and enzymological characterization of human squalene monooxygenase. Arch Biochem Biophys. PMID 10666321
- Lööf L et al. (1978) Enzymatic sulphation of bile salts in human liver. Biochim Biophys Acta. PMID 698243
- Okuma M et al. (1973) Enzymic studies on phosphatidic acid synthesis in human platelets. Blood. PMID 4690137
- Franken PA et al. (1992) Purification and characterization of a mutant human platelet phospholipase A2 expressed in Escherichia coli. Cleavage of a fusion protein with cyanogen bromide. Eur J Biochem. PMID 1730245
- Miyazaki M et al. (2008) Impaired cytokine response in myeloid dendritic cells in chronic hepatitis C virus infection regardless of enhanced expression of Toll-like receptors and retinoic acid inducible gene-I. J Med Virol. PMID 18428149
- Galijasevic S et al. (2006) Myeloperoxidase metabolizes thiocyanate in a reaction driven by nitric oxide. Biochemistry. PMID 16430221
- Lund EG et al. (1998) cDNA cloning of mouse and human cholesterol 25-hydroxylases, polytopic membrane proteins that synthesize a potent oxysterol regulator of lipid metabolism. J Biol Chem. PMID 9852097
- Basu S (2008) F2-isoprostanes in human health and diseases: from molecular mechanisms to clinical implications. Antioxid Redox Signal. PMID 18522490
- Spassieva S et al. (2006) Necessary role for the Lag1p motif in (dihydro)ceramide synthase activity. J Biol Chem. PMID 16951403
- Weisel JW (2005) Fibrinogen and fibrin. Adv Protein Chem. PMID 15837518
- Momoi T et al. (1982) Substrate-specificities of acid and alkaline ceramidases in fibroblasts from patients with Farber disease and controls. Biochem J. PMID 6814427
- Galton DJ (1968) Lipogenesis in human adipose tissue. J Lipid Res. PMID 5637427
- Gao Y et al. (2006) Activation of the selenoprotein SEPS1 gene expression by pro-inflammatory cytokines in HepG2 cells. Cytokine. PMID 16574427
- Mamalakis G et al. (1998) Anxiety and adipose essential fatty acid precursors for prostaglandin E1 and E2. J Am Coll Nutr. PMID 9627909
- Tomohiro S et al. (2008) Purification and characterization of human phosphatidylserine synthase 1 and 2. Biochem J. PMID 19014349
- Guan ZZ et al. (1999) Activity of phosphatidylethanolamine-N-methyltransferase in brain affected by Alzheimer's disease. Neurochem Int. PMID 10100195
- Papp LV et al. (2007) From selenium to selenoproteins: synthesis, identity, and their role in human health. Antioxid Redox Signal. PMID 17508906
- Ghosh J et al. (1998) Inhibition of arachidonate 5-lipoxygenase triggers massive apoptosis in human prostate cancer cells. Proc Natl Acad Sci U S A. PMID 9789062
- Clifton PM et al. (1985) Effects of serum amyloid A protein (SAA) on composition, size, and density of high density lipoproteins in subjects with myocardial infarction. J Lipid Res. PMID 4086942
- Guzik TJ et al. (2003) Nitric oxide and superoxide in inflammation and immune regulation. J Physiol Pharmacol. PMID 14726604
- Cheng JB et al. (2003) Molecular genetics of 3beta-hydroxy-Delta5-C27-steroid oxidoreductase deficiency in 16 patients with loss of bile acid synthesis and liver disease. J Clin Endocrinol Metab. PMID 12679481
- Yamauchi Y et al. (2007) Plasma membrane rafts complete cholesterol synthesis by participating in retrograde movement of precursor sterols. J Biol Chem. PMID 17916561
- Proctor PH. (1996) Free radicals, uric acid, and human disease. Free Radic Biol Med.. PMID 8846925
- Wu D et al. (1998) Age-associated increase in PGE2 synthesis and COX activity in murine macrophages is reversed by vitamin E. Am J Physiol. PMID 9730949
- Murakami M et al. (2002) Prostaglandin E synthase. Prostaglandins Other Lipid Mediat. PMID 12432931
- Evans P et al. (1999) Free radicals and hearing. Cause, consequence, and criteria. Ann N Y Acad Sci. PMID 10842581
- Eberhardt C et al. (1997) Human lysophosphatidic acid acyltransferase. cDNA cloning, expression, and localization to chromosome 9q34.3. J Biol Chem. PMID 9242711
- Minkes M et al. (1977) Cyclic adenosine 3',5'-monophosphate inhibits the availability of arachidonate to prostaglandin synthetase in human platelet suspensions. J Clin Invest. PMID 190267
- Leung DW et al. (1998) Molecular cloning of two alternatively spliced forms of human phosphatidic acid phosphatase cDNAs that are differentially expressed in normal and tumor cells. DNA Cell Biol. PMID 9570154
- Niwa Y et al. (1986) Phospholipid transmethylation and choline phosphotransferase in microsomal fraction of human diseased liver. J Hepatol. PMID 3013986
- van der Westhuyzen DR et al. (2005) Serum amyloid A promotes cholesterol efflux mediated by scavenger receptor B-I. J Biol Chem. PMID 16120612
- Lu C et al. (2006) Identification and characterization of selenoprotein K: an antioxidant in cardiomyocytes. FEBS Lett. PMID 16962588
- Bohnenkamp HR et al. (2007) Synergism of Toll-like receptor-induced interleukin-12p70 secretion by monocyte-derived dendritic cells is mediated through p38 MAPK and lowers the threshold of T-helper cell type 1 responses. Cell Immunol. PMID 17927969
- Shigenaga MK et al. (1989) Urinary 8-hydroxy-2'-deoxyguanosine as a biological marker of in vivo oxidative DNA damage. Proc Natl Acad Sci U S A. PMID 2602371
- Imai H et al. (1998) Suppression of leukotriene formation in RBL-2H3 cells that overexpressed phospholipid hydroperoxide glutathione peroxidase. J Biol Chem. PMID 9442035
- Marnett LJ (1999) Lipid peroxidation-DNA damage by malondialdehyde. Mutat Res. PMID 10064852
- Bleys J et al. (2007) Serum selenium and diabetes in U.S. adults. Diabetes Care. PMID 17392543
- Kalpakcioglu B et al. (2008) The interrelation of glutathione reductase, catalase, glutathione peroxidase, superoxide dismutase, and glucose-6-phosphate in the pathogenesis of rheumatoid arthritis. Clin Rheumatol. PMID 17912575
- Fernandes-Costa F: Metz J. (1982) Vitamin B12 binders (transcobalamins) in serum. Crit Rev Clin Lab Sci.. PMID 6295699
- Denis D et al. (1982) Synthesis and biological activities of leukotriene F4 and leukotriene F4 sulfone Prostaglandins.. PMID 6300970
- Lykidis A et al. (1997) The role of CDP-diacylglycerol synthetase and phosphatidylinositol synthase activity levels in the regulation of cellular phosphatidylinositol content. J Biol Chem. PMID 9407135
- Deo AK et al. (2008) Identification of human hepatic cytochrome p450 enzymes involved in the biotransformation of cholic and chenodeoxycholic acid. Drug Metab Dispos. PMID 18583509
- Steinbrenner H et al. (2009) Protection against reactive oxygen species by selenoproteins. Biochim Biophys Acta. PMID 19268692
- Leonard S et al. (1986) Localization of the gene encoding 3-hydroxy-3-methylglutaryl-coenzyme A synthase to human chromosome 5. Proc Natl Acad Sci U S A. PMID 2870496
- Goldstein JL et al. (1973) Familial hypercholesterolemia: identification of a defect in the regulation of 3-hydroxy-3-methylglutaryl coenzyme A reductase activity associated with overproduction of cholesterol. Proc Natl Acad Sci U S A. PMID 4355366
- Pyne S et al. (2000) Sphingosine 1-phosphate signalling in mammalian cells. Biochem J. PMID 10880336
- Joensen AM et al. (2009) Dietary intake of total marine n-3 polyunsaturated fatty acids, eicosapentaenoic acid, docosahexaenoic acid and docosapentaenoic acid and the risk of acute coronary syndrome - a cohort study. Br J Nutr. PMID 19825219
- Bose R et al. (2000) Measurement of ceramide synthase activity. Methods Enzymol. PMID 10914032
- Gladyshev VN et al. (1998) A new human selenium-containing protein. Purification, characterization, and cDNA sequence. J Biol Chem. PMID 9535873
- Yasutomi M et al. (2005) Erythromycin differentially inhibits lipopolysaccharide- or poly(I:C)-induced but not peptidoglycan-induced activation of human monocyte-derived dendritic cells. J Immunol. PMID 16339544
- Köhrle J et al. (2005) Selenium, the thyroid, and the endocrine system. Endocr Rev. PMID 16174820
- Ho AW et al. (2008) Tumor necrosis factor-alpha up-regulates the expression of CCL2 and adhesion molecules of human proximal tubular epithelial cells through MAPK signaling pathways. Immunobiology. PMID 18656701
- Correa-Cerro LS et al. (2005) 3beta-hydroxysterol Delta7-reductase and the Smith-Lemli-Opitz syndrome. Mol Genet Metab. PMID 15670717
- Neumann D et al. (2007) The death domain of IRAK-1: an oligomerization domain mediating interactions with MyD88, Tollip, IRAK-1, and IRAK-4. Biochem Biophys Res Commun. PMID 17276401
- Eklund CM (2009) Proinflammatory cytokines in CRP baseline regulation. Adv Clin Chem. PMID 19803417
- Goetzl EJ et al. (1979) Generation of unique mono-hydroxy-eicosatetraenoic acids from arachidonic acid by human neutrophils. J Exp Med. PMID 458381
- Bates CJ et al. (2002) Selenium status and its correlates in a British national diet and nutrition survey: people aged 65 years and over. J Trace Elem Med Biol. PMID 11878747
- Pedretti A et al. (2008) Homology modelling of human DHCR24 (seladin-1) and analysis of its binding properties through molecular docking and dynamics simulations. Steroids. PMID 18394665
- Voelker DR (1997) Phosphatidylserine decarboxylase. Biochim Biophys Acta. PMID 9370338
- Sakurai T et al. (1996) Phospholipase A(2) activity in non-glycated and glycated low density lipoproteins. Biochim Biophys Acta. PMID 8652655
- Ho TC et al. (2008) 15-deoxy-Delta(12,14)-prostaglandin J2 induces vascular endothelial cell apoptosis through the sequential activation of MAPKS and p53. J Biol Chem. PMID 18718914
- Taki T et al. (1981) Phospholipase D from rat brain. Methods Enzymol. PMID 7278682
- Bianco AC et al. (2006) Deiodinases: implications of the local control of thyroid hormone action. J Clin Invest. PMID 17016550
- Inoue T et al. (2003) Mechanism of metal activation of human hematopoietic prostaglandin D synthase. Nat Struct Biol. PMID 12627223
- Schwarz M et al. (2000) The bile acid synthetic gene 3beta-hydroxy-Delta(5)-C(27)-steroid oxidoreductase is mutated in progressive intrahepatic cholestasis. J Clin Invest. PMID 11067870
- Helgerud P et al. (1981) Acyl-CoA:cholesterol acyltransferase in human small intestine: its activity and some properties of the enzymic reaction. J Lipid Res. PMID 6113262
- Morrow JD et al. (1996) The isoprostanes. Current knowledge and directions for future research. Biochem Pharmacol.. PMID 8534261
- Banning A et al. (2008) GPx2 counteracts PGE2 production by dampening COX-2 and mPGES-1 expression in human colon cancer cells. Antioxid Redox Signal. PMID 18479189
- Hansel A et al. (2005) Heterogeneity and function of mammalian MSRs: enzymes for repair, protection and regulation. Biochim Biophys Acta. PMID 15680232
- Brigelius-Flohé R (2006) Glutathione peroxidases and redox-regulated transcription factors. Biol Chem. PMID 17081103
- Engels F et al. (1998) Pharmacological inhibition of leukotriene actions. Pharm World Sci. PMID 9584338
- Schöneich C (2005) Methionine oxidation by reactive oxygen species: reaction mechanisms and relevance to Alzheimer's disease. Biochim Biophys Acta. PMID 15680219
- Abello N et al. (2009) Protein tyrosine nitration: selectivity, physicochemical and biological consequences, denitration, and proteomics methods for the identification of tyrosine-nitrated proteins. J Proteome Res. PMID 19415921
- Penning TM et al. (2004) Structure-function of human 3 alpha-hydroxysteroid dehydrogenases: genes and proteins. Mol Cell Endocrinol. PMID 15026176
- Singh S et al. (2007) Properties of an unusual heme cofactor in PLP-dependent cystathionine beta-synthase. Nat Prod Rep. PMID 17534535
- Schafer BL et al. (1992) Molecular cloning of human mevalonate kinase and identification of a missense mutation in the genetic disease mevalonic aciduria. J Biol Chem. PMID 1377680
- Huerta C et al. (2009) Structure and mechanism of a eukaryotic FMN adenylyltransferase. J Mol Biol. PMID 19375431
- Lavie CJ et al. (2009) Omega-3 polyunsaturated fatty acids and cardiovascular diseases. J Am Coll Cardiol. PMID 19660687
- Smith WL et al. (2001) Why there are two cyclooxygenase isozymes. J Clin Invest. PMID 11413152
- McCay PB (1985) Vitamin E: interactions with free radicals and ascorbate. Annu Rev Nutr. PMID 2992548
- Ye Y et al. (2004) A membrane protein complex mediates retro-translocation from the ER lumen into the cytosol. Nature. PMID 15215856
- Giera M et al. (2008) Lathosterol side chain amides: a new class of human lathosterol oxidase inhibitors. Steroids. PMID 18164739
- Peters KL et al. (2002) IRF-3-dependent, NFkappa B- and JNK-independent activation of the 561 and IFN-beta genes in response to double-stranded RNA. Proc Natl Acad Sci U S A. PMID 11972054
- Nilsson A et al. (2006) Absorption and lipoprotein transport of sphingomyelin. J Lipid Res. PMID 16251722
- Salem N Jr et al. (1999) In vivo conversion of linoleic acid to arachidonic acid in human adults. Prostaglandins Leukot Essent Fatty Acids. PMID 10471130
- Cuebas DA et al. (2002) The role of alpha-methylacyl-CoA racemase in bile acid synthesis. Biochem J. PMID 11964182
- Lykidis A et al. (2001) Overexpression of a mammalian ethanolamine-specific kinase accelerates the CDP-ethanolamine pathway. J Biol Chem. PMID 11044454
- Chen Y et al. (1998) Expression and characterization of human group V phospholipase A2. Biochim Biophys Acta. PMID 9767110
- Aksoy E et al. (2005) Inhibition of phosphoinositide 3-kinase enhances TRIF-dependent NF-kappa B activation and IFN-beta synthesis downstream of Toll-like receptor 3 and 4. Eur J Immunol. PMID 15940673
- Erickson SK et al. (1981) Cholesterol 7 alpha-hydroxylase from human liver: partial purification and reconstruction into defined phospholipid-cholesterol vesicles. J Lipid Res. PMID 7288293
- Setty BN et al. (1985) Formation of 11-hydroxyeicosatetraenoic acid and 15-hydroxyeicosatetraenoic acid in human umbilical arteries is catalyzed by cyclooxygenase. Biochim Biophys Acta. PMID 3918580
- Hink HU et al. (2002) Peroxidase properties of extracellular superoxide dismutase: role of uric acid in modulating in vivo activity. Arterioscler Thromb Vasc Biol. PMID 12231557
- Jeong D et al. (2002) Selenoprotein W is a glutathione-dependent antioxidant in vivo. FEBS Lett. PMID 12062442
- Shen W et al. (2008) Inhibition of TLR activation and up-regulation of IL-1R-associated kinase-M expression by exogenous gangliosides. J Immunol. PMID 18354163
- Arbogast S et al. (2009) Oxidative stress in SEPN1-related myopathy: from pathophysiology to treatment. Ann Neurol. PMID 19557870
- Traupe H et al. (2000) The Conradi-Hünermann-Happle syndrome is caused by mutations in the gene that encodes a 8- 7 sterol isomerase and is biochemically related to the CHILD syndrome. Eur J Dermatol. PMID 10980461
- Denis D et al. (1982) Synthesis and biological activities of leukotriene F4 and leukotriene F4 sulfone. Prostaglandins.. PMID 6300970
- Houssa B et al. (1997) Cloning of a novel human diacylglycerol kinase (DGKtheta) containing three cysteine-rich domains, a proline-rich region, and a pleckstrin homology domain with an overlapping Ras-associating domain. J Biol Chem. PMID 9099683
- Labunskyy VM et al. (2007) The Sep15 protein family: roles in disulfide bond formation and quality control in the endoplasmic reticulum. IUBMB Life. PMID 17365173
- Kwak SE et al. (2009) Pyridoxine 5'-phosphate oxidase, not pyridoxal kinase, involves in long-term potentiation induction in the rat dentate gyrus. Hippocampus. PMID 18680158
- Johnson J et al. (2007) Protein kinase Calpha is involved in interferon regulatory factor 3 activation and type I interferon-beta synthesis. J Biol Chem. PMID 17296604
- Adams RL et al. (2009) Review article: Coagulation cascade and therapeutics update: relevance to nephrology. Part 1: Overview of coagulation, thrombophilias and history of anticoagulants. Nephrology (Carlton). PMID 19674315
- Korotkov KV et al. (2002) Mammalian selenoprotein in which selenocysteine (Sec) incorporation is supported by a new form of Sec insertion sequence element. Mol Cell Biol. PMID 11839807
- Watanabe K (2002) Prostaglandin F synthase. Prostaglandins Other Lipid Mediat. PMID 12432932
- Johnson KR et al. (2003) Role of human sphingosine-1-phosphate phosphatase 1 in the regulation of intra- and extracellular sphingosine-1-phosphate levels and cell viability. J Biol Chem. PMID 12815058
- Nitahara Y et al. (1999) Purification and characterization of rat sterol 14-demethylase P450 (CYP51) expressed in Escherichia coli. J Biochem. PMID 10544287
- Barth E et al. (2007) Glucose metabolism and catecholamines. Crit Care Med. PMID 17713401
- Traber MG (2007) Vitamin E regulatory mechanisms. Annu Rev Nutr. PMID 17439363
- Lu B et al. (2006) Cloning and characterization of a cDNA encoding human cardiolipin synthase (hCLS1). J Lipid Res. PMID 16547353
- Moore SA et al. (1995) Docosahexaenoic acid synthesis in human skin fibroblasts involves peroxisomal retroconversion of tetracosahexaenoic acid. J Lipid Res. PMID 8656081
- Izzo AA et al. (2009) Basal and Fasting/Refeeding-regulated Tissue Levels of Endogenous PPAR-alpha Ligands in Zucker Rats. Obesity (Silver Spring). PMID 19521349
- Huijghebaert SM et al. (1986) Influence of the amino acid moiety on deconjugation of bile acid amidates by cholylglycine hydrolase or human fecal cultures. J Lipid Res. PMID 2876046
- Bakovic M et al. (2007) Metabolic and molecular aspects of ethanolamine phospholipid biosynthesis: the role of CTP:phosphoethanolamine cytidylyltransferase (Pcyt2). Biochem Cell Biol. PMID 17612623
- Simmons DL et al. (2004) Cyclooxygenase isozymes: the biology of prostaglandin synthesis and inhibition. Pharmacol Rev. PMID 15317910
- Baker CH et al. (1995) Molecular cloning of the human gene encoding lanosterol synthase from a liver cDNA library. Biochem Biophys Res Commun. PMID 7639730
- Arnér ES et al. (1996) Efficient reduction of lipoamide and lipoic acid by mammalian thioredoxin reductase. Biochem Biophys Res Commun. PMID 8769129
- Hahn FM et al. (1996) Human isopentenyl diphosphate: dimethylallyl diphosphate isomerase: overproduction, purification, and characterization. Arch Biochem Biophys. PMID 8806705
- Herbert V (1988) Vitamin B-12: plant sources, requirements, and assay. Am J Clin Nutr. PMID 3046314
- Pikuleva IA et al. (2001) Putative helix F contributes to regioselectivity of hydroxylation in mitochondrial cytochrome P450 27A1. Biochemistry. PMID 11412116
- Peters-Golden M et al. (2003) 5-lipoxygenase and FLAP. Prostaglandins Leukot Essent Fatty Acids. PMID 12895592
- Nakamura MT et al. (2004) Structure, function, and dietary regulation of delta6, delta5, and delta9 desaturases. Annu Rev Nutr. PMID 15189125
- Al-Obaidi MK et al. (2000) Relationships between homocysteine, factor VIIa, and thrombin generation in acute coronary syndromes. Circulation. PMID 10653827
- Lewis GF et al. (2005) New insights into the regulation of HDL metabolism and reverse cholesterol transport. Circ Res. PMID 15976321
- Kim YI (2009) Role of the MTHFR polymorphisms in cancer risk modification and treatment. Future Oncol. PMID 19450180
- Sandrine A et al. (2009) Selenoproteins and protection against oxidative stress: selenoprotein N as a novel player at the crossroads of redox signalling and calcium homeostasis. Antioxid Redox Signal. PMID 19769461
- Levin G et al. (2002) Differential metabolism of dihomo-gamma-linolenic acid and arachidonic acid by cyclo-oxygenase-1 and cyclo-oxygenase-2: implications for cellular synthesis of prostaglandin E1 and prostaglandin E2. Biochem J. PMID 11939906
- May JM et al. (1997) Reduction of dehydroascorbate to ascorbate by the selenoenzyme thioredoxin reductase. J Biol Chem. PMID 9278416
- Lee WH et al. (2008) Structure-activity relationships of human AKR-type oxidoreductases involved in bile acid synthesis: AKR1D1 and AKR1C4. Mol Cell Endocrinol. PMID 19013211
- Edmondson DE et al. (2001) The covalent FAD of monoamine oxidase: structural and functional role and mechanism of the flavinylation reaction. Antioxid Redox Signal. PMID 11761328
- Jiang LL et al. (1997) Physiological role of D-3-hydroxyacyl-CoA dehydratase/D-3-hydroxyacyl-CoA dehydrogenase bifunctional protein. J Biochem. PMID 9133619
- Gautier G et al. (2005) A type I interferon autocrine-paracrine loop is involved in Toll-like receptor-induced interleukin-12p70 secretion by dendritic cells. J Exp Med. PMID 15851485
- Goriely S et al. (2006) Interferon regulatory factor 3 is involved in Toll-like receptor 4 (TLR4)- and TLR3-induced IL-12p35 gene activation. Blood. PMID 16219795
- Stoffel W et al. (1968) Metabolism of sphingosine bases. 8. Distribution, isolation and properties of D-3-oxosphinganine reductase. Stereospecificity of the NADPH-dependent reaction of 3-oxodihydrospingosine (2-amino-1-hydroxyoctadecane-3-one). Hoppe Seylers Z Physiol Chem. PMID 4387676
- Bills TK et al. (1977) Selective release of archidonic acid from the phospholipids of human platelets in response to thrombin. J Clin Invest. PMID 874074
- Ferguson AD et al. (2006) NMR structures of the selenoproteins Sep15 and SelM reveal redox activity of a new thioredoxin-like family. J Biol Chem. PMID 16319061
- Antonenkov VD et al. (1997) Substrate specificities of 3-oxoacyl-CoA thiolase A and sterol carrier protein 2/3-oxoacyl-CoA thiolase purified from normal rat liver peroxisomes. Sterol carrier protein 2/3-oxoacyl-CoA thiolase is involved in the metabolism of 2-methyl-branched fatty acids and bile acid intermediates. J Biol Chem. PMID 9325339
- Wu C et al. (2009) Should D-dimer testing be used to predict the risk of recurrence after discontinuation of anticoagulant therapy for a first unprovoked episode of venous thromboembolism? Pol Arch Med Wewn. PMID 19413181
- MacDonald IA et al. (1982) Formation of ursodeoxycholic acid from chenodeoxycholic acid by a 7 beta-hydroxysteroid dehydrogenase-elaborating Eubacterium aerofaciens strain cocultured with 7 alpha-hydroxysteroid dehydrogenase-elaborating organisms. Appl Environ Microbiol. PMID 6758698
- Panee J et al. (2007) Selenoprotein H is a redox-sensing high mobility group family DNA-binding protein that up-regulates genes involved in glutathione synthesis and phase II detoxification. J Biol Chem. PMID 17526492
- Betsholtz IH et al. (1995) Cytochrome P450 CYP27-catalyzed oxidation of C27-steroid into C27-acid. J Steroid Biochem Mol Biol. PMID 7577714
- Bandarian V et al. (2002) Domain alternation switches B(12)-dependent methionine synthase to the activation conformation. Nat Struct Biol.. PMID 11731805
- Selhub J. (1999) Homocysteine metabolism. Annu Rev Nutr. PMID 10448523
- Horrobin DF (1993) Fatty acid metabolism in health and disease: the role of delta-6-desaturase. Am J Clin Nutr. PMID 8386433
- Yamashita S et al. (1973) Acyl-donor specificities of partially purified 1-acylglycerophosphate acyltransferase, 2-acylglycerophosphate acyltransferase and 1-acylglycerophosphorylcholine acyltransferase from rat-liver microsomes. Eur J Biochem. PMID 4774123
- Burk RF et al. (2003) Selenoprotein metabolism and function: evidence for more than one function for selenoprotein P. J Nutr. PMID 12730456
- Karpe F et al. (2007) Removal of triacylglycerols from chylomicrons and VLDL by capillary beds: the basis of lipoprotein remnant formation. Biochem Soc Trans. PMID 17511631
- Johnsen IB et al. (2006) Toll-like receptor 3 associates with c-Src tyrosine kinase on endosomes to initiate antiviral signaling. EMBO J. PMID 16858407
- . PMID 8301225
- Shields DJ et al. (2003) Membrane topography of human phosphatidylethanolamine N-methyltransferase. J Biol Chem. PMID 12431977
- Paz K et al. (1997) A molecular basis for insulin resistance. Elevated serine/threonine phosphorylation of IRS-1 and IRS-2 inhibits their binding to the juxtamembrane region of the insulin receptor and impairs their ability to undergo insulin-induced tyrosine phosphorylation. J Biol Chem. PMID 9368067